Organism: Paracidovorax cattleyae. Proteins placed by automatic annotation (unreviewed entries).

Other members. Genes: SAMN04489708_12420 (A0A1H0V8H4)

Pathway: siroheme biosynthesis (porphyrin-containing compound metabolism) in Paracidovorax cattleyae.
